# Ether lipid metabolism - Acinetobacter tandoii
KEGG pathway atn00565
Organism: Acinetobacter tandoii (Prokaryotes > Bacteria > other Gammaproteobacteria > Acinetobacter)
The steps and any description are KEGG's general ones. This genome's genes are matched to them by orthology.
Class: Metabolism > Lipid metabolism

[Reactions]
- O-1-Alk-1-enyl-2-acyl-sn-glycero-3-phosphoethanolamine => 1-(1-Alkenyl)-sn-glycero-3-phosphoethanolamine. O-1-Alk-1-enyl-2-acyl-sn-glycero-3-phosphoethanolamine + H2O <=> 1-(1-Alkenyl)-sn-glycero-3-phosphoethanolamine + Carboxylate (R07379, EC 3.1.1.4). Catalysed by phospholipase A1/A2: FM020_08705.
- 1-Radyl-2-acyl-sn-glycero-3-phosphocholine => 1-Organyl-2-lyso-sn-glycero-3-phosphocholine. 1-Radyl-2-acyl-sn-glycero-3-phosphocholine + H2O <=> 1-Organyl-2-lyso-sn-glycero-3-phosphocholine + Carboxylate (R07387, EC 3.1.1.4). Catalysed by phospholipase A1/A2: FM020_08705.
